MapMan bin: Amino acid metabolism > degradation > branched-chain amino acid > branched-chain alpha-keto acid dehydrogenase complex > E1 2-oxoisovalerate dehydrogenase subcomplex > subunit alpha
Species: Salvia bowleyana
Database: MapMan bin assignment (PLAZA 5.0)
Identifier: 4.2.7.2.1.1
Parent bin: Amino acid metabolism > degradation > branched-chain amino acid > branched-chain alpha-keto acid dehydrogenase complex > E1 2-oxoisovalerate dehydrogenase subcomplex

Genes assigned to this bin (4):
- SalBow1G0742
- SalBow1G3281
- SalBow1G4669
- SalBow7G2686
